EMBL GEMs Thermocrispum agreste DSM 44070: Lysine metabolism
Organism: Thermocrispum agreste DSM 44070
6 reactions and 4 genes.
The model file names no subsystems; reactions are grouped by the subsystem or pathway that their identifiers have in BiGG, VMH, KEGG or MetaCyc, so a group may be only a fragment of its pathway.

1. Lysine oxygenase, EC 1.13.12.2
   L-Lysine + O2 → CO2 + H+ + H2O + 5-Aminopentanamide  (cytosol)

2. APENTAMAH, EC 3.5.1.30
   H2O + 5-Aminopentanamide → 5-Aminopentanoate + Ammonia  (cytosol)

3. 5-aminopentanoate:2-oxoglutarate aminotransferase, EC 2.6.1.48
   2-Oxoglutarate + 5-Aminopentanoate ⇌ L-Glutamate + 5-Oxopentanoate  (cytosol)
   Genes: WP_028846762.1

4. Glutarate-semialdehyde:NAD+ oxidoreductase, EC 1.2.1.20
   H2O + Nicotinamide adenine dinucleotide + 5-Oxopentanoate → 2 H+ + Nicotinamide adenine dinucleotide - reduced + Glutarate  (cytosol)
   Genes: WP_028847082.1 or WP_038044535.1

5. Glutaryl-CoA synthetase, EC 6.2.1.6
   ATP + Coenzyme A + Glutarate → ADP + Phosphate + Glutaryl-CoA  (cytosol)

6. Glutaryl-CoA dehydrogenase (citosol), EC 1.3.99.7
   Flavin adenine dinucleotide oxidized + H+ + Glutaryl-CoA → Crotonoyl-CoA + CO2 + Flavin adenine dinucleotide reduced  (cytosol)
   Genes: WP_028847760.1